UMP biosynthesis via salvage pathway in Hypsibius exemplaris

Class: Pyrimidine metabolism. Proteins placed by automatic annotation (unreviewed entries).

Sub-pathway: UMP from uridine
Step 1 of 1: uridine/cytidine kinase (EC 2.7.1.48). Genes: BV898_00123 (A0A1W0XEU6)
  cytidine + ATP = CMP + ADP + H(+) [RHEA:24674]
  uridine + ATP = UMP + ADP + H(+) [RHEA:16825]
